Pyrimidine catabolism in Deinococcus frigens DSM 12807
Subsystem of EMBL GEMs Deinococcus frigens DSM 12807, a genome-scale metabolic model of Deinococcus frigens DSM 12807. It holds 3 reactions and 2 genes.
The model file names no subsystems; reactions are grouped by the subsystem or pathway that their identifiers have in BiGG, VMH, KEGG or MetaCyc, so a group may be only a fragment of its pathway.

1. Dihydropyrimidinase (5,6-dihydrouracil), EC 3.5.2.2
   5,6-dihydrouracil + H2O -> H+ + N-Carbamoyl-beta-alanine  (cytosol)

2. B-ureidopropionase, EC 3.5.1.6
   2 H+ + H2O + N-Carbamoyl-beta-alanine -> Beta-Alanine + CO2 + Ammonium  (cytosol)
   Genes: WP_029478559.1

3. Dihydrouracil dehydrogenase (NADP), EC 1.3.1.2
   5,6-dihydrouracil + NADP+ <-> H+ + NADPH + Uracil  (cytosol)
   Genes: WP_029478550.1

Genes: WP_029478550.1, WP_029478559.1